Organism: Schrenkiella parvula
Source: MapMan bin assignment (PLAZA 5.0)

Genes assigned to this bin (1):
- Sp6g30860

MapMan bin: Photosynthesis > photophosphorylation > chlororespiration > NADH dehydrogenase-like (NDH) complex > lumen subcomplex L > component PnsL5
Identifier: 1.1.8.1.4.5
Parent bin: Photosynthesis > photophosphorylation > chlororespiration > NADH dehydrogenase-like (NDH) complex > lumen subcomplex L
